Selenocysteinyl-tRNA(Sec) biosynthesis in Microbotryum intermedium

Class: Aminoacyl-tRNA biosynthesis. Proteins placed by automatic annotation (unreviewed entries).

Other members. Genes: BQ2448_3739 (A0A238FCR6), BQ2448_4649 (A0A238FFI0)
